FAD biosynthesis in Labedella populi

Class: Cofactor biosynthesis. Proteins placed by automatic annotation (unreviewed entries).

Sub-pathway: FAD from FMN
Step 1 of 1: FAD synthase (EC 2.7.7.2); riboflavin kinase (EC 2.7.1.26). Genes: ELQ92_15145 (A0A3S3ZWS2)
  FMN + ATP + H(+) = FAD + diphosphate [RHEA:17237]
  riboflavin + ATP = FMN + ADP + H(+) [RHEA:14357]
